L-valine biosynthesis in Algoriphagus chordae

Class: Amino-acid biosynthesis. Proteins placed by automatic annotation (unreviewed entries).

Sub-pathway: L-valine from pyruvate
Step 1 of 4: acetolactate synthase (EC 2.2.1.6). Genes: LV85_01769 (A0A2W7QZK1), LV85_01770 (A0A2W7SRU7)
  2 pyruvate + H(+) = (2S)-2-acetolactate + CO2 [RHEA:25249]
Step 3 of 4: dihydroxy-acid dehydratase (EC 4.2.1.9). Genes: ilvD (LV85_01768, A0A2W7R4X6)
  (2R,3R)-2,3-dihydroxy-3-methylpentanoate = (S)-3-methyl-2-oxopentanoate + H2O [RHEA:27694]
  (2R)-2,3-dihydroxy-3-methylbutanoate = 3-methyl-2-oxobutanoate + H2O [RHEA:24809]
Step 4 of 4: branched-chain-amino-acid transaminase (EC 2.6.1.42). Genes: LV85_02464 (A0A2W7SJM8)
  L-leucine + 2-oxoglutarate = 4-methyl-2-oxopentanoate + L-glutamate [RHEA:18321]
  L-valine + 2-oxoglutarate = 3-methyl-2-oxobutanoate + L-glutamate [RHEA:24813]
  L-isoleucine + 2-oxoglutarate = (S)-3-methyl-2-oxopentanoate + L-glutamate [RHEA:24801]

Not placed at a step:
Other members. Genes: LV85_01771 (A0A2W7QXV5)
